Organism: Lonsdalea quercina. Proteins placed by automatic annotation (unreviewed entries).

Sub-pathway: D-glyceraldehyde 3-phosphate and glycerone phosphate from D-glucose
Step 2 of 4: glucose-6-phosphate isomerase (EC 5.3.1.9). Genes: pgi (SAMN02982996_03268, A0A1H4FWF4)
  alpha-D-glucose 6-phosphate = beta-D-fructose 6-phosphate [RHEA:11816]
Step 3 of 4: 6-phosphofructokinase (EC 2.7.1.11). Genes: SAMN02982996_02154 (A0A1H4D4B5), pfkA (SAMN02982996_02773, A0A1H4ERX1)
  beta-D-fructose 6-phosphate + ATP = beta-D-fructose 1,6-bisphosphate + ADP + H(+) [RHEA:16109]
Step 4 of 4: fructose-bisphosphate aldolase (EC 4.1.2.13). Genes: SAMN02982996_01631 (A0A1H4B2W9)
  beta-D-fructose 1,6-bisphosphate = D-glyceraldehyde 3-phosphate + dihydroxyacetone phosphate [RHEA:14729]

Sub-pathway: D-glyceraldehyde 3-phosphate from glycerone phosphate
Step 1 of 1: triose-phosphate isomerase (EC 5.3.1.1). Genes: tpiA (SAMN02982996_02776, A0A1H4ES01)
  D-glyceraldehyde 3-phosphate = dihydroxyacetone phosphate [RHEA:18585]

Sub-pathway: pyruvate from D-glyceraldehyde 3-phosphate
Step 2 of 5: phosphoglycerate kinase (EC 2.7.2.3). Genes: pgk (SAMN02982996_01632, A0A1H4B2S5)
  (2R)-3-phosphoglycerate + ATP = (2R)-3-phospho-glyceroyl phosphate + ADP [RHEA:14801]
Step 3 of 5: phosphoglycerate mutase (2,3-diphosphoglycerate-dependent) (EC 5.4.2.11); phosphoglycerate mutase (2,3-diphosphoglycerate-independent) (EC 5.4.2.12). Genes: gpmA (SAMN02982996_00211, A0A1H3VVU0), gpmA (SAMN02982996_01080, A0A1H3Z6U2), gpmB (SAMN02982996_01619, A0A1H4B1I9)
  (2R)-2-phosphoglycerate = (2R)-3-phosphoglycerate [RHEA:15901]
Step 4 of 5: phosphopyruvate hydratase (EC 4.2.1.11). Genes: eno (SAMN02982996_01423, A0A1H4AGE8)
  (2R)-2-phosphoglycerate = phosphoenolpyruvate + H2O [RHEA:10164]
Step 5 of 5: pyruvate kinase (EC 2.7.1.40). Genes: SAMN02982996_00607 (A0A1H3XF72), SAMN02982996_00986 (A0A1H3YGB8)
  pyruvate + ATP = phosphoenolpyruvate + ADP + H(+) [RHEA:18157]

Pathway: glycolysis (carbohydrate degradation) in Lonsdalea quercina.
